Tetrahydrofolate biosynthesis in Chryseobacterium ureilyticum

Class: Cofactor biosynthesis. Proteins placed by automatic annotation (unreviewed entries).

Sub-pathway: 2-amino-4-hydroxy-6-hydroxymethyl-7,8-dihydropteridine diphosphate from 7,8-dihydroneopterin triphosphate
Step 3 of 4: dihydroneopterin aldolase (EC 4.1.2.25). Genes: SAMN05421786_102288 (A0A1N7M5I1)
  7,8-dihydroneopterin = 6-hydroxymethyl-7,8-dihydropterin + glycolaldehyde [RHEA:10540]

Sub-pathway: 7,8-dihydrofolate from 2-amino-4-hydroxy-6-hydroxymethyl-7,8-dihydropteridine diphosphate and 4-aminobenzoate
Step 1 of 2: dihydropteroate synthase (EC 2.5.1.15). Genes: SAMN05421786_105185 (A0A1N7PI00)
  (7,8-dihydropterin-6-yl)methyl diphosphate + 4-aminobenzoate = 7,8-dihydropteroate + diphosphate [RHEA:19949]

Sub-pathway: 5,6,7,8-tetrahydrofolate from 7,8-dihydrofolate
Step 1 of 1: dihydrofolate reductase (EC 1.5.1.3). Genes: SAMN05421786_106231 (A0A1N7PVC0)
  (6S)-5,6,7,8-tetrahydrofolate + NADP(+) = 7,8-dihydrofolate + NADPH + H(+) [RHEA:15009]

Not placed at a step:
Other members. Genes: SAMN05421786_102246 (A0A1N7M462)
